A KEGG organism pathway
Organism: Chaetura pelagica (chimney swift) (Eukaryotes > Animals > Birds > other Neoaves)
Genes are placed on KEGG's reference pathway by orthology. The organism may not use every step.

Reaction sequence 1:
1. 1-Phosphatidyl-D-myo-inositol => (GlcNAc)1 (Ino-P)1. UDP-N-acetyl-D-glucosamine + 1-Phosphatidyl-D-myo-inositol <=> UDP + G00143 (R05916, EC 2.4.1.198). Catalysed by phosphatidylinositol N-acetylglucosaminyltransferase subunit A: PIGA (104385395); phosphatidylinositol N-acetylglucosaminyltransferase subunit H: PIGH (104397717); phosphatidylinositol N-acetylglucosaminyltransferase subunit Q: PIGQ (104386782); phosphatidylinositol N-acetylglucosaminyltransferase subunit P: PIGP (104391184); dolichol phosphate-mannose biosynthesis regulatory protein: DPM2 (104391365); phosphatidylinositol N-acetylglucosaminyltransferase subunit Y: PIGY (104387175).
2. (GlcNAc)1 (Ino-P)1 => (GlcN)1 (Ino-P)1. G00143 + H2O <=> G00144 + Acetate (R05917, EC 3.5.1.89). Catalysed by N-acetylglucosaminylphosphatidylinositol deacetylase: PIGL (104384824).
3. (GlcN)1 (Ino-P)1 => (GlcN)1 (Ino(acyl)-P)1. G00144 + Palmitoyl-CoA <=> G00145 + CoA (R05918, EC 2.3.-.-). Catalysed by glucosaminylphosphatidylinositol acyltransferase: PIGW (104398895).
4. (GlcN)1 (Ino(acyl)-P)1 => (GlcN)1 (Ino(acyl)-P)1 (Man)1. Dolichyl phosphate D-mannose + G00145 <=> Dolichyl phosphate + G00146 (R05919, EC 2.4.1.-). Catalysed by GPI mannosyltransferase 1 subunit M: PIGM (104394968); GPI mannosyltransferase 1 subunit X: PIGX (104387942).
5. (GlcN)1 (Ino(acyl)-P)1 (Man)1 <=> (GlcN)1 (Ino(acyl)-P)1 (Man)2. G00146 + Dolichyl phosphate D-mannose <=> G13128 + Dolichyl phosphate (R12350, EC 2.4.1.-). Catalysed by GPI mannosyltransferase 2: PIGV (104394124).
6. (GlcN)1 (Ino(acyl)-P)1 (Man)2 <=> (GlcN)1 (Ino(acyl)-P)1 (Man)2 (EtN)1 (P)1. G13128 + Phosphatidylethanolamine <=> G00148 + 1,2-Diacyl-sn-glycerol (R12351, EC 2.7.-.-). Catalysed by GPI ethanolamine phosphate transferase 1: PIGN (104391625).
7. (GlcN)1 (Ino(acyl)-P)1 (Man)2 (EtN)1 (P)1 => (GlcN)1 (Ino(acyl)-P)1 (Man)3 (EtN)1 (P)1. Dolichyl phosphate D-mannose + G00148 <=> Dolichyl phosphate + G00149 (R05922, EC 2.4.1.-). Catalysed by GPI mannosyltransferase 3: PIGB (104386010).
8. (GlcN)1 (Ino(acyl)-P)1 (Man)3 (EtN)1 (P)1 => (GlcN)1 (Ino(acyl)-P)1 (Man)3 (EtN)2 (P)2. Phosphatidylethanolamine + G00149 <=> 1,2-Diacyl-sn-glycerol + G13044 (R08107, EC 2.7.-.-). Catalysed by GPI ethanolamine phosphate transferase 2/3 subunit F: PIGF (104395251); GPI ethanolamine phosphate transferase 3 subunit O: PIGO (104390549).
9. (GlcN)1 (Ino(acyl)-P)1 (Man)3 (EtN)2 (P)2 => (GlcN)1 (Ino(acyl)-P)1 (Man)3 (EtN)3 (P)3. Phosphatidylethanolamine + G13044 <=> 1,2-Diacyl-sn-glycerol + G13152 (R12702, EC 2.7.-.-). Catalysed by GPI ethanolamine phosphate transferase 2/3 subunit F: PIGF; ethanolamine phosphate transferase 2 subunit G: PIGG (104393998).

Reaction sequence 2 (genes listed for only part of it):
1. C22970 => C22971. C22970 + H2O <=> C22971 + Hexadecanoic acid (R13398, EC 3.-.-.-). Catalysed by GPI inositol-deacylase: PGAP1 (104397435).
2. C22971 => C22963. C22971 + H2O <=> C22963 + Ethanolamine phosphate (R13399, EC 3.1.-.-). Catalysed by ethanolamine phosphate phosphodiesterase: MPPE1 (104396960).
3. C22963 => C22964. Reaction R13394. No gene is listed for this step.
4. C22964 => C22965. C22964 + Stearoyl-CoA <=> C22965 + CoA (R13396, EC 2.3.1.-). Catalysed by post-GPI attachment to proteins factor 2: PGAP2 (104395827).

Further reactions:
  (GlcN)1 (Ino-P)1 => 6-(alpha-D-glucosaminyl)-1D-myo-inositol. G00144 + H2O <=> 6-(alpha-D-glucosaminyl)-1D-myo-inositol + Phosphatidate (R06623, EC 3.1.4.50). Catalysed by glycosylphosphatidylinositol phospholipase D: GPLD1 (104394880).
  Dolichyl phosphate D-mannose + (GlcN)1 (Ino(acyl)-P)1 (Man)3 (EtN)1 (P)1 => (GlcN)1 (Ino(acyl)-P)1 (Man)4 (EtN)1 (P)1. Dolichyl phosphate D-mannose + G00149 <=> Dolichyl phosphate + G00140 (R07129, EC 2.4.1.-). Catalysed by GPI mannosyltransferase 4: PIGZ (104392341).
  (GlcN)1 (Ino(acyl)-P)1 (Man)4 (EtN)1 (P)1 + Phosphatidylethanolamine => (GlcN)1 (Ino(acyl)-P)1 (Man)4 (EtN)2 (P)2. Phosphatidylethanolamine + G00140 <=> 1,2-Diacyl-sn-glycerol + G00141 (R05923, EC 2.7.-.-). Catalysed by GPI ethanolamine phosphate transferase 2/3 subunit F: PIGF; GPI ethanolamine phosphate transferase 3 subunit O: PIGO.
  (GlcN)1 (Ino(acyl)-P)1 (Man)4 (EtN)2 (P)2 + Phosphatidylethanolamine => (GlcN)1 (Ino(acyl)-P)1 (Man)4 (EtN)3 (P)3. Phosphatidylethanolamine + G00141 <=> 1,2-Diacyl-sn-glycerol + G00151 (R05924, EC 2.7.-.-). Catalysed by GPI ethanolamine phosphate transferase 2/3 subunit F: PIGF; ethanolamine phosphate transferase 2 subunit G: PIGG.
  C22972 => Hexadecanoic acid + C22966. C22972 + H2O <=> C22966 + Hexadecanoic acid (R12687, EC 3.-.-.-). Catalysed by GPI inositol-deacylase: PGAP1.

Other genes on the map:
  PIGS (104386502): LOW QUALITY PROTEIN: GPI transamidase component PIG-S [K05291]
  PIGT (104389753): GPI transamidase component PIG-T [K05292]
  PIGU (104390675): phosphatidylinositol glycan anchor biosynthesis class U protein [K05293]
  GPAA1 (104393642): glycosylphosphatidylinositol anchor attachment 1 protein [K05289]
  PIGK (104396827): GPI-anchor transamidase [K05290]

Compounds on the reference map, across all species:
Palmitoyl-CoA; Hexadecanoic acid; Ethanolamine phosphate; Phosphatidylethanolamine; Stearoyl-CoA; 1-Phosphatidyl-D-myo-inositol; Cerotoyl-CoA; C22963; C22964; C22965; C22966; C22967; C22968; C22970; C22971; C22972; (GlcN)1 (Ino(acyl)-P)1 (Man)4 (EtN)1 (P)1; (GlcN)1 (Ino(acyl)-P)1 (Man)4 (EtN)2 (P)2; (GlcN)1 (Ino(acyl)-P)1 (Man)4 (EtN)3 (P)3 (protein)1; (GlcNAc)1 (Ino-P)1; (GlcN)1 (Ino-P)1; (GlcN)1 (Ino(acyl)-P)1; (GlcN)1 (Ino(acyl)-P)1 (Man)1; (GlcN)1 (Ino(acyl)-P)1 (Man)2 (EtN)1 (P)1; (GlcN)1 (Ino(acyl)-P)1 (Man)3 (EtN)1 (P)1; (GlcN)1 (Ino(acyl)-P)1 (Man)4 (EtN)3 (P)3; UDP-N-acetyl-D-glucosamine; Dolichyl phosphate D-mannose; 6-(alpha-D-glucosaminyl)-1D-myo-inositol; (GlcN)1 (Ino(acyl)-P)1 (Man)3 (EtN)2 (P)2; (GlcN)1 (Man)3 (EtN)2 (P)2 (protein)1 (Ino-P)1; (GlcN)1 (Ino(acyl)-P)1 (Man)2; (GlcN)1 (Ino(acyl)-P)1 (Man)3 (EtN)3 (P)3 (protein)1; (GlcN)1 (Man)3 (EtN)3 (P)3 (protein)1 (Ino-P)1; (GlcN)1 (Ino(acyl)-P)1 (Man)3 (EtN)3 (P)3; (GalNAc)1 (GlcN)1 (Man)3 (EtN)2 (P)2 (protein)1 (Ino-P)1; (Gal)1 (GalNAc)1 (GlcN)1 (Man)3 (EtN)2 (P)2 (protein)1 (Ino-P)1; (Gal)1 (GalNAc)1 (GlcN)1 (Man)3 (Neu5Ac)1 (EtN)2 (P)2 (protein)1 (Ino-P)1; (GlcN)1 (Man)4 (EtN)3 (P)3 (protein)1 (Ino-P)1; (GlcN)1 (Man)4 (EtN)3 (P)3 (protein)1 (Cer)1 (Ino-P)1; (GlcN)1 (Man)4 (EtN)2 (P)2 (protein)1 (Cer)1 (Ino-P)1; (GlcN)1 (Man)4 (EtN)1 (P)1 (protein)1 (Cer)1 (Ino-P)1; (GlcN)1 (Man)5 (EtN)1 (P)1 (protein)1 (Cer)1 (Ino-P)1; (GlcN)1 (Man)4 (EtN)2 (P)2 (protein)1 (Ino-P)1; (GlcN)1 (Man)4 (EtN)1 (P)1 (protein)1 (Ino-P)1

The pathway described above: Glycosylphosphatidylinositol (GPI)-anchor biosynthesis - Chaetura pelagica (chimney swift)
KEGG pathway cpea00563
Class: Metabolism > Glycan biosynthesis and metabolism

Cell surface proteins can be attached to the cell membrane via the glycolipid structure called glycosylphosphatidylinositol (GPI) anchor. Hundreds of GPI-anchored proteins have been identified in many eukaryotes ranging from protozoa and fungi to mammals. All protein-linked GPI anchors share a common core structure, characterized by the substructure Man (a1-4) GlcN (a1-6) myo-inositol-1P-lipid. Biosynthesis of GPI anchors proceeds in three stages: (i) preassembly of a GPI precursor in the ER membrane, (ii) attachment of the GPI to the C-terminus of a newly synthesized protein in the lumen of the ER, and (iii) lipid remodeling and/or carbohydrate side-chain modifications in the ER and the Golgi. Defects of GPI anchor biosynthesis gene result in a genetic disorder, paroxysmal nocturnal hemoglobinuria.

Related pathways:
  N-Glycan biosynthesis; Glycerophospholipid metabolism
